Staphyloxanthin biosynthesis in Monoglobus pectinilyticus

Class: Carotenoid biosynthesis. Proteins placed by automatic annotation (unreviewed entries).

Other members. Genes: B9O19_01948 (A0A2K9P4A7)
